N-Glycan biosynthesis - Euwallacea fornicatus (polyphagous shot-hole borer)
KEGG pathway efor00510
Organism: Euwallacea fornicatus (polyphagous shot-hole borer) (Eukaryotes > Animals > Insects > Coleoptera)
Genes are placed on KEGG's reference pathway by orthology. The organism may not use every step.
Only part of this genome's gene assignments is listed here.
Class: Metabolism > Glycan biosynthesis and metabolism

[N-glycan precursor biosynthesis (module M00055, complete in this genome)]
1) Dolichyl phosphate => N-Acetyl-D-glucosaminyldiphosphodolichol. UDP-N-acetyl-alpha-D-glucosamine + Dolichyl phosphate <=> UMP + N-Acetyl-D-glucosaminyldiphosphodolichol (R05969, EC 2.7.8.15). Catalysed by UDP-N-acetylglucosamine--dolichyl-phosphate N-acetylglucosaminephosphotransferase: Alg7 (136347864).
2) N-Acetyl-D-glucosaminyldiphosphodolichol => N,N'-Chitobiosyldiphosphodolichol. UDP-N-acetyl-D-glucosamine + N-Acetyl-D-glucosaminyldiphosphodolichol <=> UDP + N,N'-Chitobiosyldiphosphodolichol (R05970, EC 2.4.1.141). Catalysed by beta-1,4-N-acetylglucosaminyltransferase: 136339599, Alg13 (136343161); beta-1,4-N-acetylglucosaminyltransferase: Alg14 (136342473).
3) N,N'-Chitobiosyldiphosphodolichol => (GlcNAc)2 (Man)1 (PP-Dol)1. GDP-D-mannose + N,N'-Chitobiosyldiphosphodolichol <=> GDP + G00003 (R05972, EC 2.4.1.142). Catalysed by beta-1,4-mannosyltransferase: Alg1 (136346305).
4) (GlcNAc)2 (Man)1 (PP-Dol)1 => (GlcNAc)2 (Man)2 (PP-Dol)1. GDP-D-mannose + G00003 <=> GDP + G00004 (R05973, EC 2.4.1.132). Catalysed by alpha-1,3/alpha-1,6-mannosyltransferase: Alg2 (136349015).
5) (GlcNAc)2 (Man)2 (PP-Dol)1 => (GlcNAc)2 (Man)3 (PP-Dol)1. GDP-D-mannose + G00004 <=> GDP + G00005 (R06238, EC 2.4.1.257). Catalysed by alpha-1,3/alpha-1,6-mannosyltransferase: Alg2.
6) (GlcNAc)2 (Man)3 (PP-Dol)1 => (GlcNAc)2 (Man)4 (PP-Dol)1. G00005 + GDP-D-mannose <=> G10526 + GDP (R06127, EC 2.4.1.131). Catalysed by alpha-1,2-mannosyltransferase: Alg11 (136342555).
7) (GlcNAc)2 (Man)4 (PP-Dol)1 => (GlcNAc)2 (Man)5 (PP-Dol)1. G10526 + GDP-D-mannose <=> G00006 + GDP (R06128, EC 2.4.1.131). Catalysed by alpha-1,2-mannosyltransferase: Alg11.
8) (GlcNAc)2 (Man)5 (PP-Dol)1 => (GlcNAc)2 (Man)6 (PP-Dol)1. Dolichyl phosphate D-mannose + G00006 <=> Dolichyl phosphate + G10595 (R06258, EC 2.4.1.258). Catalysed by alpha-1,3-mannosyltransferase: Alg3 (136347531).
9) (GlcNAc)2 (Man)6 (PP-Dol)1 => (GlcNAc)2 (Man)7 (PP-Dol)1. Dolichyl phosphate D-mannose + G10595 <=> Dolichyl phosphate + G10596 (R06259, EC 2.4.1.259). Catalysed by alpha-1,2-mannosyltransferase: Alg9 (136338915).
10) (GlcNAc)2 (Man)7 (PP-Dol)1 => (GlcNAc)2 (Man)8 (PP-Dol)1. Dolichyl phosphate D-mannose + G10596 <=> Dolichyl phosphate + G10597 (R06260, EC 2.4.1.260). Catalysed by alpha-1,6-mannosyltransferase: 136345545.
11) (GlcNAc)2 (Man)8 (PP-Dol)1 => (GlcNAc)2 (Man)9 (PP-Dol)1. Dolichyl phosphate D-mannose + G10597 <=> Dolichyl phosphate + G00007 (R06261, EC 2.4.1.261). Catalysed by alpha-1,2-mannosyltransferase: Alg9.
12) From the substrate of step 1: Dolichyl phosphate => Dolichyl beta-D-glucosyl phosphate. UDP-glucose + Dolichyl phosphate <=> UDP + Dolichyl beta-D-glucosyl phosphate (R01005, EC 2.4.1.117). Catalysed by dolichyl-phosphate beta-glucosyltransferase: wol (136344077).
13) Dolichyl beta-D-glucosyl phosphate + (GlcNAc)2 (Man)9 (PP-Dol)1 => (Glc)1 (GlcNAc)2 (Man)9 (PP-Dol)1. Dolichyl D-glucosyl phosphate + G00007 <=> Dolichyl phosphate + G10598 (R06262, EC 2.4.1.267). Catalysed by alpha-1,3-glucosyltransferase: gny (136345119).
14) (Glc)1 (GlcNAc)2 (Man)9 (PP-Dol)1 => (Glc)2 (GlcNAc)2 (Man)9 (PP-Dol)1. Dolichyl D-glucosyl phosphate + G10598 <=> Dolichyl phosphate + G10599 (R06263, EC 2.4.1.265). Catalysed by alpha-1,3-glucosyltransferase: xit (136345568).
15) (Glc)2 (GlcNAc)2 (Man)9 (PP-Dol)1 => (Glc)3 (GlcNAc)2 (Man)9 (PP-Dol)1. Dolichyl D-glucosyl phosphate + G10599 <=> Dolichyl phosphate + G00008 (R06264, EC 2.4.1.256). Catalysed by alpha-1,2-glucosyltransferase: Alg10 (136350398).

[N-glycan precursor trimming (module M00073, complete in this genome)]
1) (Glc)3 (GlcNAc)2 (Man)9 (Asn)1 => (Glc)2 (GlcNAc)2 (Man)9 (Asn)1. H2O + G00009 <=> beta-D-Glucose + G00171 (R05979, EC 3.2.1.106). Catalysed by mannosyl-oligosaccharide glucosidase: GCS1 (136339413).
2) (Glc)2 (GlcNAc)2 (Man)9 (Asn)1 => (Glc)1 (GlcNAc)2 (Man)9 (Asn)1. H2O + G00171 <=> D-Glucose + G00010 (R05980, EC 3.2.1.207). Catalysed by mannosyl-oligosaccharide alpha-1,3-glucosidase: GCS2alpha (136344427), 136345736, 136345969.
3) (Glc)1 (GlcNAc)2 (Man)9 (Asn)1 => (GlcNAc)2 (Man)9 (Asn)1. H2O + G00010 <=> D-Glucose + G00011 (R05981, EC 3.2.1.207). Catalysed by mannosyl-oligosaccharide alpha-1,3-glucosidase: GCS2alpha, 136345736, 136345969.
4) (GlcNAc)2 (Man)9 (Asn)1 => (GlcNAc)2 (Man)8 (Asn)1. H2O + G00011 <=> D-Mannose + G10694 (R06722, EC 3.2.1.209). Catalysed by endoplasmic reticulum Man9GlcNAc2 1,2-alpha-mannosidase: alpha-Man-Ib (136339285).
5) (GlcNAc)2 (Man)8 (Asn)1 => (GlcNAc)2 (Man)5 (Asn)1. G10694 + 3 H2O <=> G00012 + 3 D-Mannose (R12479, EC 3.2.1.113). Catalysed by mannosyl-oligosaccharide alpha-1,2-mannosidase: alpha-Man-Ia (136339598).

[N-glycan biosynthesis, complex type (module M00075, partly present)]
1) (GlcNAc)3 (Man)5 (Asn)1 => (GlcNAc)3 (Man)3 (Asn)1. G00013 + 2 H2O <=> G00014 + 2 alpha-D-Mannose (R05984, EC 3.2.1.114). Catalysed by alpha-mannosidase II: alpha-Man-IIa (136341718).
2) (GlcNAc)3 (Man)3 (Asn)1 => (GlcNAc)4 (Man)3 (Asn)1. UDP-N-acetyl-D-glucosamine + G00014 <=> UDP + G00015 (R05985, EC 2.4.1.143). Catalysed by alpha-1,6-mannosyl-glycoprotein beta-1,2-N-acetylglucosaminyltransferase: Mgat2 (136350642).
3) (GlcNAc)4 (Man)3 (Asn)1 => (GlcNAc)5 (Man)3 (Asn)1. UDP-N-acetyl-D-glucosamine + G00015 <=> UDP + G00019 (R05986, EC 2.4.1.144). Catalysed by beta-1,4-mannosyl-glycoprotein beta-1,4-N-acetylglucosaminyltransferase: Mgat3 (136347865).
4) From the product of step 2: (GlcNAc)4 (Man)3 (Asn)1 => (GlcNAc)5 (Man)3 (Asn)1. UDP-N-acetyl-D-glucosamine + G00015 <=> UDP + G00020 (R05987, EC 2.4.1.145). Catalysed by alpha-1,3-mannosylglycoprotein beta-1,4-N-acetylglucosaminyltransferase A/B: Mgat4a (136342438).
5) (GlcNAc)5 (Man)3 (Asn)1 => (GlcNAc)6 (Man)3 (Asn)1. Reaction R05991.
6) (GlcNAc)6 (Man)3 (Asn)1 => (GlcNAc)7 (Man)3 (Asn)1. Reaction R05992.
7) From the product of step 2: (GlcNAc)4 (Man)3 (Asn)1 => Core fucose. GDP-L-fucose + G00015 <=> GDP + Core fucose (R05988, EC 2.4.1.68). Catalysed by glycoprotein 6-alpha-L-fucosyltransferase: FucT6 (136343717).
8) Core fucose => (Gal)2 (GlcNAc)4 (LFuc)1 (Man)3 (Asn)1. Reaction R05989.
9) (Gal)2 (GlcNAc)4 (LFuc)1 (Man)3 (Asn)1 => DS 3. Reaction R05990.

[Further reactions]
* (Glc)3 (GlcNAc)2 (Man)9 (PP-Dol)1 + Protein asparagine => Dolichyl diphosphate + (Glc)3 (GlcNAc)2 (Man)9 (Asn)1. Protein asparagine + G00008 <=> Dolichyl diphosphate + G00009 (R05976, EC 2.4.99.18). Catalysed by dolichyl-diphosphooligosaccharide---protein glycosyltransferase subunit 4: 136341579; dolichyl-diphosphooligosaccharide---protein glycosyltransferase: Stt3A (136341871), Stt3B (136341995); dolichyl-diphosphooligosaccharide---protein glycosyltransferase subunit 1 (ribophorin I): 136341844; dolichyl-diphosphooligosaccharide---protein glycosyltransferase subunit 2 (ribophorin II): OstDelta (136346862); dolichyl-diphosphooligosaccharide---protein glycosyltransferase subunit DAD1/OST2: Dad1 (136349366); dolichyl-diphosphooligosaccharide---protein glycosyltransferase subunit DDOST/WBP1: Ost48 (136342934); dolichyl-diphosphooligosaccharide---protein glycosyltransferase subunit MAGT1/TUSC3: Ostgamma (136343017); oligosaccharyltransferase complex subunit OSTC: 136338924; transmembrane protein 258: kud (136344856); dolichyl-diphosphooligosaccharide--protein glycosyltransferase subunit KCP2: 136347016.
* Dolichol => Dolichyl phosphate. CTP + Dolichol <=> CDP + Dolichyl phosphate (R01018, EC 2.7.1.108). Catalysed by dolichol kinase: Dolk (136342781).
* GDP-mannose + Dolichyl phosphate => Dolichyl phosphate D-mannose. GDP-mannose + Dolichyl phosphate <=> GDP + Dolichyl phosphate D-mannose (R01009, EC 2.4.1.83). Catalysed by dolichol-phosphate mannosyltransferase: Dpm1 (136346670); dolichol-phosphate mannosyltransferase subunit 3: Dpm3 (136342758).
* (GlcNAc)2 (Man)5 (Asn)1 => (GlcNAc)3 (Man)5 (Asn)1. UDP-N-acetyl-D-glucosamine + G00012 <=> UDP + G00013 (R05983, EC 2.4.1.101). Catalysed by alpha-1,3-mannosyl-glycoprotein beta-1,2-N-acetylglucosaminyltransferase: Mgat1 (136341551).
* Dolichyl diphosphate => Dolichyl phosphate. Dolichyl diphosphate + H2O <=> Dolichyl phosphate + Orthophosphate (R01004, EC 3.6.1.43). Catalysed by dolichyldiphosphatase: 136347793.
* Polyprenol => Dolichol. Dolichol + NADP+ <=> Polyprenol + NADPH + H+ (R12299, EC 1.3.1.94). Catalysed by 3-oxo-5-alpha-steroid 4-dehydrogenase 3 / polyprenol reductase: 136340930.
* ditrans,polycis-Polyprenal => Dolichal. Dolichal + NADP+ <=> ditrans,polycis-Polyprenal + NADPH + H+ (R13444, EC 1.3.1.94). Catalysed by 3-oxo-5-alpha-steroid 4-dehydrogenase 3 / polyprenol reductase: 136340930.

[Interactions and regulation (reference wiring, genes placed by orthology)]
* alpha-Man-Ib is linked to alpha-Man-Ia (relation type not given).
* alpha-Man-Ia is linked to Mgat1 (relation type not given).

[Modules complete in this genome]
* N-glycan precursor biosynthesis (M00055)
* N-glycosylation by oligosaccharyltransferase (M00072)
* N-glycan precursor trimming (M00073)
